Multi-process regulation > PEB protein-dependent signalling > regulatory protein (PEBP)
Physcomitrium patens, MapMan bin assignment (PLAZA 5.0)

Identifier: 27.8.1
Parent bin: Multi-process regulation > PEB protein-dependent signalling

Genes assigned to this bin (4):
- LOC112291794 (protein MOTHER of FT and TFL1)
- LOC112280101 (protein MOTHER of FT and TFL1)
- LOC112294611 (protein MOTHER of FT and TFL1)
- LOC112272787 (protein MOTHER of FT and TFL1)
